One subsystem of Gut microbiome atlas model msp_1836, a genome-scale metabolic model of unclassified Muribaculaceae (metagenomic species pangenome msp_1836): 11 reactions.
The model file names no subsystems; reactions are grouped by the subsystem or pathway that their identifiers have in BiGG, VMH, KEGG or MetaCyc, so a group may be only a fragment of its pathway.

reaction | equation | compartment | EC | gene rule | PMID
5'-deoxy-5-fluorocytidine aminohydrolase | NH3 + Doxifluridine → H2O + H+ + 5'-Deoxy-5-fluorocytidine | cytosol | 3.5.4.5 | - | -
alpha-fluoro-beta-ureidopropionic acid amidohydrolase | H2O + 2 H+ + 2-Fluoro-3-ureidopropionic acid → CO2 + NH3 + alpha-Fluoro-beta-alanine | cytosol | 3.5.1.6 | - | -
5-fluorouridine:phosphate alpha-D-ribosyltransferase | Ribose 1-phosphate + 5-FU ⇌ Phosphate + H+ + 5-Fluorouridine | cytosol | 2.4.2.3 | - | -
ATP:5-fluorouridine 5'-phosphotransferase | ATP + 5-Fluorouridine ⇌ ADP + 5-Fluorouridine monophosphate | cytosol | 2.7.1.48 | - | -
5-fluorouridine monophosphate:diphosphate | PRPP + 5-FU → PPi + 5-Fluorouridine monophosphate | cytosol | 2.4.2.10 | - | -
ATP:5-fluorodeoxyuridine 5'-phosphotransferase | ATP + Floxuridine → ADP + 5-Fluorodeoxyuridine monophosphate | cytosol | 2.7.1.21 | - | -
6-thioinosine 5'-monophosphate:diphosphate | PRPP + Mercaptopurine ⇌ PPi + 6-Thioinosine 5'-monophosphate | cytosol | 2.4.2.8 | - | -
6-thioinosine 5'-monophosphate:NAD+ oxidoreductase | H2O + NAD + 6-Thioinosine 5'-monophosphate ⇌ NADH + H+ + 6-Thioxanthine 5'-monophosphate | cytosol | 1.1.1.205 | - | -
6-methylthiopurine 5'-monophosphate ribonucleotide:diphosphate | PRPP + 6-Methylmercaptopurine → PPi + 6-Methylthioinosine-5'-monophosphate | cytosol | 2.4.2.8 | - | -
6-thioguanosine monophosphate:diphosphate | PRPP + Thioguanine ⇌ PPi + 6-Thioguanosine monophosphate | cytosol | 2.4.2.8 | - | -
6-thioxanthine 5'-monophosphate:L-glutamine amido-ligase | PPi + AMP + L-Glutamate + H+ + 6-Thioguanosine monophosphate → H2O + ATP + L-Glutamine + 6-Thioxanthine 5'-monophosphate | cytosol | 6.3.5.2 | - | -

Subsystem: Drug metabolism - other enzymes